Non-phosphorylated Entner-Doudoroff pathway in Domibacillus DTU 2020 1001157 1 SI ALB TIR 016

Genome GCF_032341995.1 (Bacilli); 8 of 11 orthologous groups present.

- Gdh, Glucose 1-dehydrogenase (COG1063; EC 1.1.1.47): RRU94_RS03485 (WP_315691813.1, 347 aa), RRU94_RS03615 (WP_315691835.1, 374 aa), RRU94_RS04120 (WP_315690478.1, 351 aa), RRU94_RS04125 (WP_315690480.1, 343 aa), RRU94_RS05545 (WP_315690806.1, 348 aa), RRU94_RS05660 (WP_315690828.1, 341 aa), RRU94_RS09430 (WP_315693938.1, 342 aa), RRU94_RS18600 (WP_315692333.1, 404 aa), RRU94_RS18740 (WP_315692363.1, 378 aa), RRU94_RS22235 (WP_315693027.1, 378 aa), RRU94_RS22770 (WP_315693131.1, 352 aa), RRU94_RS24180 (WP_251273445.1, 380 aa)
- Gnl, Gluconolactonase (COG3386; EC 3.1.1.17): RRU94_RS18715 (WP_315692357.1, 365 aa)
- GntF, Gluconate kinase (COG1070; EC 2.7.1.12): RRU94_RS02775 (WP_315691716.1, 514 aa), RRU94_RS03510 (WP_315691817.1, 498 aa), RRU94_RS03970 (WP_315691889.1, 489 aa), RRU94_RS11625 (WP_315695928.1, 483 aa), RRU94_RS24595 (WP_315696132.1, 543 aa)
- Gad, Gluconate dehydratase (COG4948; EC 4.2.1.39): RRU94_RS04325 (WP_315690548.1, 382 aa), RRU94_RS04385 (WP_315690566.1, 452 aa), RRU94_RS07995 (WP_315691234.1, 452 aa), RRU94_RS08145 (WP_315693630.1, 363 aa), RRU94_RS12950 (WP_315694686.1, 366 aa), RRU94_RS21185 (WP_315692859.1, 373 aa)
- CutA, Glyceraldehyde dehydrogenase large chain (COG1529; EC 1.2.99.8): RRU94_RS24250 (WP_315693407.1, 744 aa)
- CutB, Glyceraldehyde dehydrogenase medium chain (COG1319; EC 1.2.99.8): RRU94_RS24255 (WP_315693408.1, 284 aa)
- CutC, Glyceraldehyde dehydrogenase small chain (COG2080; EC 1.2.99.8): RRU94_RS24245 (WP_315693406.1, 163 aa)
- GarK, Glycerate 2-kinase (COG1929; EC 2.7.1.165): RRU94_RS03640 (WP_315691840.1, 74 aa), RRU94_RS05160 (WP_315690744.1, 385 aa)
Not found in this genome: Gld (COG2303), GntK (COG3265), GckA (COG2379)
